Fatty acid biosynthesis in Hyphomicrobium nitrativorans NL23

Class: Lipid metabolism. Proteins placed by automatic annotation (unreviewed entries).

Member: enoyl-[acyl-carrier-protein] reductase (NADH) (EC 1.3.1.9). Genes: W911_00910 (V5S964), W911_08225 (V5SEA3)
  a 2,3-saturated acyl-[ACP] + NAD(+) = a (2E)-enoyl-[ACP] + NADH + H(+) [RHEA:10240]
Member: beta-ketoacyl-[acyl-carrier-protein] synthase III (EC 2.3.1.180). Genes: fabH (W911_16920, V5SI14)
  malonyl-[ACP] + acetyl-CoA + H(+) = 3-oxobutanoyl-[ACP] + CO2 + CoA [RHEA:12080]
Member: 3-hydroxyacyl-[acyl-carrier-protein] dehydratase (EC 4.2.1.59). Genes: W911_00920 (V5S9I5)
  a (3R)-hydroxyacyl-[ACP] = a (2E)-enoyl-[ACP] + H2O [RHEA:13097]
Member: 3-oxoacyl-[acyl-carrier-protein] reductase (EC 1.1.1.100). Genes: W911_11305 (V5SFY7)
  a (3R)-hydroxyacyl-[ACP] + NADP(+) = a 3-oxoacyl-[ACP] + NADPH + H(+) [RHEA:17397]
Member: beta-ketoacyl-[acyl-carrier-protein] synthase I (EC 2.3.1.41); beta-ketoacyl-[acyl-carrier-protein] synthase II (EC 2.3.1.179). Genes: W911_04555 (V5SBD9), W911_11295 (V5SEB4)
  a fatty acyl-[ACP] + malonyl-[ACP] + H(+) = a 3-oxoacyl-[ACP] + holo-[ACP] + CO2 [RHEA:22836]
  (9Z)-hexadecenoyl-[ACP] + malonyl-[ACP] + H(+) = 3-oxo-(11Z)-octadecenoyl-[ACP] + holo-[ACP] + CO2 [RHEA:55040]
Other members. Genes: W911_05240 (V5SAU6)
